AMP biosynthesis via salvage pathway in Sphingomonas sanxanigenens DSM 19645 = NX02

Class: Purine metabolism. Proteins placed by automatic annotation (unreviewed entries).

Sub-pathway: AMP from ADP
Step 1 of 1: adenylate kinase (EC 2.7.4.3). Genes: adk (NX02_20350, W0AJ86)
  AMP + ATP = 2 ADP [RHEA:12973]

Sub-pathway: AMP from adenine
Step 1 of 1: adenine phosphoribosyltransferase (EC 2.4.2.7). Genes: apt (NX02_00420, W0A5U7)
  AMP + diphosphate = 5-phospho-alpha-D-ribose 1-diphosphate + adenine [RHEA:16609]
